Organism: Zoysia japonica ssp. nagirizaki
Source: MapMan bin assignment (PLAZA 5.0)

Genes assigned to this bin (1):
- Zjn_sc00026.1.g00740.1.sm.mkhc

MapMan bin: RNA processing > messenger ribonucleoparticle (mRNP) export > TREX/THO mRNP trafficking complex > regulatory mRNA export factor (SDE5)
Identifier: 16.10.1.5
Parent bin: RNA processing > messenger ribonucleoparticle (mRNP) export > TREX/THO mRNP trafficking complex
